Biosynthesis of unsaturated fatty acids - Ochotona princeps (American pika)
KEGG pathway opi01040
Organism: Ochotona princeps (American pika) (Eukaryotes > Animals > Mammals > Lagomorpha)
Genes are placed on KEGG's reference pathway by orthology. The organism may not use every step.
Class: Metabolism > Lipid metabolism

beta-Oxidation, peroxisome, VLCFA (module M00861, complete in this genome):
1. (6Z,9Z,12Z,15Z,18Z,21Z)-Tetracosahexaenoyl-CoA => (2E,6Z,9Z,12Z,15Z,18Z,21Z)-Tetracosaheptaenoyl-CoA. (6Z,9Z,12Z,15Z,18Z,21Z)-Tetracosahexaenoyl-CoA + Oxygen <=> (2E,6Z,9Z,12Z,15Z,18Z,21Z)-Tetracosaheptaenoyl-CoA + Hydrogen peroxide (R07934, EC 1.3.3.6). Catalysed by acyl-CoA oxidase: ACOX3 (101519244), ACOX1 (101528083).
2. (2E,6Z,9Z,12Z,15Z,18Z,21Z)-Tetracosaheptaenoyl-CoA => (3R,6Z,9Z,12Z,15Z,18Z,21Z)-3-Hydroxytetracosahexaenoyl-CoA. (3R,6Z,9Z,12Z,15Z,18Z,21Z)-3-Hydroxytetracosahexaenoyl-CoA <=> (2E,6Z,9Z,12Z,15Z,18Z,21Z)-Tetracosaheptaenoyl-CoA + H2O (R07935, EC 4.2.1.119). Catalysed by (3R)-3-hydroxyacyl-CoA dehydrogenase / 3a,7a,12a-trihydroxy-5b-cholest-24-enoyl-CoA hydratase / enoyl-CoA hydratase 2: HSD17B4 (101530287).
3. (3R,6Z,9Z,12Z,15Z,18Z,21Z)-3-Hydroxytetracosahexaenoyl-CoA => (6Z,9Z,12Z,15Z,18Z,21Z)-3-Oxotetracosahexaenoyl-CoA. (3R,6Z,9Z,12Z,15Z,18Z,21Z)-3-Hydroxytetracosahexaenoyl-CoA + NAD+ <=> (6Z,9Z,12Z,15Z,18Z,21Z)-3-Oxotetracosahexaenoyl-CoA + NADH + H+ (R07936, EC 1.1.1.-). Catalysed by (3R)-3-hydroxyacyl-CoA dehydrogenase / 3a,7a,12a-trihydroxy-5b-cholest-24-enoyl-CoA hydratase / enoyl-CoA hydratase 2: HSD17B4.
4. (6Z,9Z,12Z,15Z,18Z,21Z)-3-Oxotetracosahexaenoyl-CoA => (4Z,7Z,10Z,13Z,16Z,19Z)-Docosahexaenoyl-CoA. (4Z,7Z,10Z,13Z,16Z,19Z)-Docosahexaenoyl-CoA + Acetyl-CoA <=> CoA + (6Z,9Z,12Z,15Z,18Z,21Z)-3-Oxotetracosahexaenoyl-CoA (R07937, EC 2.3.1.16, 2.3.1.176). Catalysed by acetyl-CoA acyltransferase 1: ACAA1 (101536593); sterol carrier protein 2: SCP2 (101525608).
5. New starting compound: (6Z,9Z,12Z,15Z,18Z)-Tetracosapentaenoyl-CoA => (2E,6Z,9Z,12Z,15Z,18Z)-Tetracosahexaenoyl-CoA. (6Z,9Z,12Z,15Z,18Z)-Tetracosapentaenoyl-CoA + Oxygen <=> (2E,6Z,9Z,12Z,15Z,18Z)-Tetracosahexaenoyl-CoA + Hydrogen peroxide (R07950, EC 1.3.3.6). Catalysed by acyl-CoA oxidase: ACOX3, ACOX1.
6. (2E,6Z,9Z,12Z,15Z,18Z)-Tetracosahexaenoyl-CoA => (3R,6Z,9Z,12Z,15Z,18Z)-3-Hydroxytetracosapentaenoyl-CoA. (3R,6Z,9Z,12Z,15Z,18Z)-3-Hydroxytetracosapentaenoyl-CoA <=> (2E,6Z,9Z,12Z,15Z,18Z)-Tetracosahexaenoyl-CoA + H2O (R07951, EC 4.2.1.119). Catalysed by (3R)-3-hydroxyacyl-CoA dehydrogenase / 3a,7a,12a-trihydroxy-5b-cholest-24-enoyl-CoA hydratase / enoyl-CoA hydratase 2: HSD17B4.
7. (3R,6Z,9Z,12Z,15Z,18Z)-3-Hydroxytetracosapentaenoyl-CoA => (6Z,9Z,12Z,15Z,18Z)-3-Oxotetracosapentaenoyl-CoA. (3R,6Z,9Z,12Z,15Z,18Z)-3-Hydroxytetracosapentaenoyl-CoA + NAD+ <=> (6Z,9Z,12Z,15Z,18Z)-3-Oxotetracosapentaenoyl-CoA + NADH + H+ (R07952, EC 1.1.1.-). Catalysed by (3R)-3-hydroxyacyl-CoA dehydrogenase / 3a,7a,12a-trihydroxy-5b-cholest-24-enoyl-CoA hydratase / enoyl-CoA hydratase 2: HSD17B4.
8. (6Z,9Z,12Z,15Z,18Z)-3-Oxotetracosapentaenoyl-CoA => (4Z,7Z,10Z,13Z,16Z)-Docosapentaenoyl-CoA. (4Z,7Z,10Z,13Z,16Z)-Docosapentaenoyl-CoA + Acetyl-CoA <=> CoA + (6Z,9Z,12Z,15Z,18Z)-3-Oxotetracosapentaenoyl-CoA (R07953, EC 2.3.1.16, 2.3.1.176). Catalysed by acetyl-CoA acyltransferase 1: ACAA1; sterol carrier protein 2: SCP2.

Further reactions:
  (4Z,7Z,10Z,13Z,16Z,19Z)-Docosahexaenoyl-CoA => (4Z,7Z,10Z,13Z,16Z,19Z)-Docosahexaenoic acid. (4Z,7Z,10Z,13Z,16Z,19Z)-Docosahexaenoyl-CoA + H2O <=> CoA + (4Z,7Z,10Z,13Z,16Z,19Z)-Docosahexaenoic acid (R08180, EC 3.1.2.2). Catalysed by acyl-coenzyme A thioesterase 1/2/4: 101531339, 101531579, 101531807, 101532045.
  Palmitoyl-CoA => Hexadecanoic acid. Palmitoyl-CoA + H2O <=> CoA + Hexadecanoic acid (R01274, EC 3.1.2.2). Catalysed by acyl-coenzyme A thioesterase 1/2/4: 101531339, 101531579, 101531807, 101532045; acyl-coenzyme A thioesterase 7: ACOT7 (101517685).
  Palmitoyl-CoA => 3-Oxostearoyl-CoA + CO2 + CoA. Malonyl-CoA + Palmitoyl-CoA <=> 3-Oxostearoyl-CoA + CoA + CO2 (R07758, EC 2.3.1.199). Catalysed by elongation of very long chain fatty acids protein 6: ELOVL6 (101527670).
  3-Oxostearoyl-CoA + NADPH + H+ => NADP+ + 3-Hydroxyoctadecanoyl-CoA. 3-Oxostearoyl-CoA + NADPH + H+ <=> 3-Hydroxyoctadecanoyl-CoA + NADP+ (R07759, EC 1.1.1.330). Catalysed by 17beta-estradiol 17-dehydrogenase / very-long-chain 3-oxoacyl-CoA reductase: HSD17B12 (101516180).
  3-Hydroxyoctadecanoyl-CoA => (2E)-Octadecenoyl-CoA. 3-Hydroxyoctadecanoyl-CoA <=> (2E)-Octadecenoyl-CoA + H2O (R07760, EC 4.2.1.134). Catalysed by very-long-chain (3R)-3-hydroxyacyl-CoA dehydratase: HACD2 (101523165), HACD1 (101523576), HACD4 (101528384), HACD3 (101536305).
  NADPH + H+ + (2E)-Octadecenoyl-CoA => Stearoyl-CoA. (2E)-Octadecenoyl-CoA + NADPH + H+ <=> Stearoyl-CoA + NADP+ (R07761, EC 1.3.1.93). Catalysed by very-long-chain enoyl-CoA reductase: TECR (101534989).
  Stearoyl-CoA => Oleoyl-CoA. Stearoyl-CoA + 2 Ferrocytochrome b5 + Oxygen + 2 H+ <=> Oleoyl-CoA + 2 Ferricytochrome b5 + 2 H2O (R02222, EC 1.14.19.1). Catalysed by stearoyl-CoA desaturase (Delta-9 desaturase): SCD5 (101526176), 101531072, 101531319, 101531790, 101535592.
  Oleoyl-CoA => (9Z)-Octadecenoic acid. Oleoyl-CoA + H2O <=> CoA + (9Z)-Octadecenoic acid (R08176, EC 3.1.2.2). Catalysed by acyl-coenzyme A thioesterase 1/2/4: 101531339, 101531579, 101531807, 101532045; acyl-coenzyme A thioesterase 7: ACOT7.
  Linoleoyl-CoA => gamma-Linolenoyl-CoA. Linoleoyl-CoA + 2 Ferrocytochrome b5 + Oxygen + 2 H+ <=> gamma-Linolenoyl-CoA + 2 Ferricytochrome b5 + 2 H2O (R03814, EC 1.14.19.3). Catalysed by acyl-CoA 6-desaturase (Delta-6 desaturase): FADS2 (101520480).
  gamma-Linolenoyl-CoA => (6Z,9Z,12Z)-Octadecatrienoic acid. gamma-Linolenoyl-CoA + H2O <=> CoA + (6Z,9Z,12Z)-Octadecatrienoic acid (R08181, EC 3.1.2.2). Catalysed by acyl-coenzyme A thioesterase 1/2/4: 101531339, 101531579, 101531807, 101532045; acyl-coenzyme A thioesterase 7: ACOT7.
  Linoleoyl-CoA => Linoleate. Linoleoyl-CoA + H2O <=> CoA + Linoleate (R08177, EC 3.1.2.2). Catalysed by acyl-coenzyme A thioesterase 1/2/4: 101531339, 101531579, 101531807, 101532045; acyl-coenzyme A thioesterase 7: ACOT7.
  (9Z,12Z,15Z)-Octadecatrienoyl-CoA => (6Z,9Z,12Z,15Z)-Octadecatetraenoyl-CoA. (9Z,12Z,15Z)-Octadecatrienoyl-CoA + 2 Ferrocytochrome b5 + Oxygen + 2 H+ <=> (6Z,9Z,12Z,15Z)-Octadecatetraenoyl-CoA + 2 Ferricytochrome b5 + 2 H2O (R07933, EC 1.14.19.3). Catalysed by acyl-CoA 6-desaturase (Delta-6 desaturase): FADS2.
  (9Z,12Z,15Z)-Octadecatrienoyl-CoA => (9Z,12Z,15Z)-Octadecatrienoic acid. (9Z,12Z,15Z)-Octadecatrienoyl-CoA + H2O <=> CoA + (9Z,12Z,15Z)-Octadecatrienoic acid (R08178, EC 3.1.2.2). Catalysed by acyl-coenzyme A thioesterase 1/2/4: 101531339, 101531579, 101531807, 101532045; acyl-coenzyme A thioesterase 7: ACOT7.
  Oleoyl-CoA => (6Z,9Z)-Octadecadienoyl-CoA. Oleoyl-CoA + 2 Ferrocytochrome b5 + Oxygen + 2 H+ <=> (6Z,9Z)-Octadecadienoyl-CoA + 2 Ferricytochrome b5 + 2 H2O (R12167, EC 1.14.19.3). Catalysed by acyl-CoA 6-desaturase (Delta-6 desaturase): FADS2.
  Stearoyl-CoA => Octadecanoic acid. Stearoyl-CoA + H2O <=> CoA + Octadecanoic acid (R08174, EC 3.1.2.2). Catalysed by acyl-coenzyme A thioesterase 1/2/4: 101531339, 101531579, 101531807, 101532045; acyl-coenzyme A thioesterase 7: ACOT7.
  Eicosanoyl-CoA => Icosanoic acid. Eicosanoyl-CoA + H2O <=> CoA + Icosanoic acid (R08175, EC 3.1.2.2). Catalysed by acyl-coenzyme A thioesterase 1/2/4: 101531339, 101531579, 101531807, 101532045.
  (9Z,12Z,15Z,18Z,21Z)-Tetracosapentaenoyl-CoA => (6Z,9Z,12Z,15Z,18Z,21Z)-Tetracosahexaenoyl-CoA. (9Z,12Z,15Z,18Z,21Z)-Tetracosapentaenoyl-CoA + 2 Ferrocytochrome b5 + Oxygen + 2 H+ <=> (6Z,9Z,12Z,15Z,18Z,21Z)-Tetracosahexaenoyl-CoA + 2 Ferricytochrome b5 + 2 H2O (R11110, EC 1.14.19.3). Catalysed by acyl-CoA 6-desaturase (Delta-6 desaturase): FADS2.
  (9Z,12Z,15Z,18Z)-Tetracosatetraenoyl-CoA => (6Z,9Z,12Z,15Z,18Z)-Tetracosapentaenoyl-CoA. (9Z,12Z,15Z,18Z)-Tetracosatetraenoyl-CoA + 2 Ferrocytochrome b5 + Oxygen + 2 H+ <=> (6Z,9Z,12Z,15Z,18Z)-Tetracosapentaenoyl-CoA + 2 Ferricytochrome b5 + 2 H2O (R11111, EC 1.14.19.3). Catalysed by acyl-CoA 6-desaturase (Delta-6 desaturase): FADS2.
  Icosenoyl-CoA => (8Z,11Z)-Icosadienoyl-CoA. Icosenoyl-CoA + 2 Ferrocytochrome b5 + Oxygen + 2 H+ <=> (8Z,11Z)-Icosadienoyl-CoA + 2 Ferricytochrome b5 + 2 H2O (R12168, EC 1.14.19.3). Catalysed by acyl-CoA 6-desaturase (Delta-6 desaturase): FADS2.
  (8Z,11Z)-Icosadienoyl-CoA => (5Z,8Z,11Z)-Icosatrienoyl-CoA. (8Z,11Z)-Icosadienoyl-CoA + 2 Ferrocytochrome b5 + Oxygen + 2 H+ <=> (5Z,8Z,11Z)-Icosatrienoyl-CoA + 2 Ferricytochrome b5 + 2 H2O (R12169, EC 1.14.19.44). Catalysed by acyl-CoA (8-3)-desaturase (Delta-5 desaturase): FADS1 (101524219).
  (11Z,14Z,17Z)-Icosatrienoyl-CoA => (8Z,11Z,14Z,17Z)-Icosatetraenoyl-CoA. (11Z,14Z,17Z)-Icosatrienoyl-CoA + 2 Ferrocytochrome b5 + Oxygen + 2 H+ <=> (8Z,11Z,14Z,17Z)-Icosatetraenoyl-CoA + 2 Ferricytochrome b5 + 2 H2O (R12170, EC 1.14.19.3). Catalysed by acyl-CoA 6-desaturase (Delta-6 desaturase): FADS2.
  (8Z,11Z,14Z,17Z)-Icosatetraenoyl-CoA => (5Z,8Z,11Z,14Z,17Z)-Icosapentaenoyl-CoA. (8Z,11Z,14Z,17Z)-Icosatetraenoyl-CoA + 2 Ferrocytochrome b5 + Oxygen + 2 H+ <=> (5Z,8Z,11Z,14Z,17Z)-Icosapentaenoyl-CoA + 2 Ferricytochrome b5 + 2 H2O (R11060, EC 1.14.19.44). Catalysed by acyl-CoA (8-3)-desaturase (Delta-5 desaturase): FADS1.
  (5Z,8Z,11Z,14Z,17Z)-Icosapentaenoyl-CoA => (5Z,8Z,11Z,14Z,17Z)-Icosapentaenoic acid. (5Z,8Z,11Z,14Z,17Z)-Icosapentaenoyl-CoA + H2O <=> CoA + (5Z,8Z,11Z,14Z,17Z)-Icosapentaenoic acid (R08179, EC 3.1.2.2). Catalysed by acyl-coenzyme A thioesterase 1/2/4: 101531339, 101531579, 101531807, 101532045.
  (11Z,14Z)-Icosadienoyl-CoA => 8,11,14-Eicosatrienoyl-CoA. (11Z,14Z)-Icosadienoyl-CoA + 2 Ferrocytochrome b5 + Oxygen + 2 H+ <=> 8,11,14-Eicosatrienoyl-CoA + 2 Ferricytochrome b5 + 2 H2O (R12171, EC 1.14.19.3). Catalysed by acyl-CoA 6-desaturase (Delta-6 desaturase): FADS2.
  8,11,14-Eicosatrienoyl-CoA => Dihomo-gamma-linolenate. 8,11,14-Eicosatrienoyl-CoA + H2O <=> CoA + Dihomo-gamma-linolenate (R08182, EC 3.1.2.2). Catalysed by acyl-coenzyme A thioesterase 1/2/4: 101531339, 101531579, 101531807, 101532045.
  8,11,14-Eicosatrienoyl-CoA => Arachidonyl-CoA. 8,11,14-Eicosatrienoyl-CoA + 2 Ferrocytochrome b5 + Oxygen + 2 H+ <=> Arachidonyl-CoA + 2 Ferricytochrome b5 + 2 H2O (R11059, EC 1.14.19.44). Catalysed by acyl-CoA (8-3)-desaturase (Delta-5 desaturase): FADS1.
  Arachidonyl-CoA => Arachidonate. Arachidonyl-CoA + H2O <=> CoA + Arachidonate (R08183, EC 3.1.2.2). Catalysed by acyl-coenzyme A thioesterase 1/2/4: 101531339, 101531579, 101531807, 101532045.
  Palmitoyl-CoA => Sapienoyl-CoA. Palmitoyl-CoA + 2 Ferrocytochrome b5 + Oxygen + 2 H+ <=> Sapienoyl-CoA + 2 Ferricytochrome b5 + 2 H2O (R12172, EC 1.14.19.3). Catalysed by acyl-CoA 6-desaturase (Delta-6 desaturase): FADS2.
  Palmitoyl-CoA => Palmitoleoyl-CoA. Palmitoyl-CoA + 2 Ferrocytochrome b5 + Oxygen + 2 H+ <=> Palmitoleoyl-CoA + 2 Ferricytochrome b5 + 2 H2O (R12173, EC 1.14.19.1). Catalysed by stearoyl-CoA desaturase (Delta-9 desaturase): SCD5, 101531072, 101531319, 101531790, 101535592.

Other genes on the map:
  BAAT (101519913): bile acid-CoA:amino acid N-acyltransferase [K00659; EC 2.3.1.65, 3.1.2.27, 3.1.2.2]
  ELOVL2 (101518847): elongation of very long chain fatty acids protein 2 [K10205; EC 2.3.1.199]
  ELOVL5 (101531153): elongation of very long chain fatty acids protein 5 [K10244; EC 2.3.1.199]
  ELOVL1 (101530468): elongation of very long chain fatty acids protein 1 isoform X1 [K10247; EC 2.3.1.199]
  ELOVL3 (101521208): elongation of very long chain fatty acids protein 3 [K10248; EC 2.3.1.199]
  ELOVL4 (101526298): elongation of very long chain fatty acids protein 4 [K10249; EC 2.3.1.199]
  ELOVL7 (101527888): elongation of very long chain fatty acids protein 7 [K10250; EC 2.3.1.199]

Modules complete in this genome:
  Fatty acid elongation in endoplasmic reticulum (M00415)
  beta-Oxidation, peroxisome, VLCFA (M00861)
